Glutathione biosynthesis in Dyella thiooxydans

Class: Sulfur metabolism. Proteins placed by automatic annotation (unreviewed entries).

Sub-pathway: glutathione from L-cysteine and L-glutamate
Step 2 of 2: glutathione synthase (EC 6.3.2.3). Genes: gshB (ATSB10_21690, A0A160N1E4)
  gamma-L-glutamyl-L-cysteine + glycine + ATP = glutathione + ADP + phosphate + H(+) [RHEA:13557]
